Valine, leucine and isoleucine biosynthesis in unclassified Clostridiales 2 (metagenomic species pangenome msp_1487)
Subsystem of Gut microbiome atlas model msp_1487, a genome-scale metabolic model of unclassified Clostridiales 2 (metagenomic species pangenome msp_1487). It holds 3 reactions.
The model file names no subsystems; reactions are grouped by the subsystem or pathway that their identifiers have in BiGG, VMH, KEGG or MetaCyc, so a group may be only a fragment of its pathway.

1. rxn00735, EC 1.1.1.85
   NADH + CO2 + 2-Oxobutyrate <-> NAD + D-erythro-3-Methylmalate  (cytosol)

2. 3-Isopropylmalate:NAD+ oxidoreductase, EC 1.1.1.85
   NAD + 3-Isopropylmalate <-> NADH + H+ + 2-isopropyl-3-oxosuccinate  (cytosol)

3. 2-aceto-2-hydroxybutanoate synthase, EC 4.1.3.18
   Pyruvate + H+ + 2-Oxobutyrate -> CO2 + 2-Aceto-2-hydroxybutanoate  (cytosol)